Organism: Caenorhabditis elegans

Inferred computationally, by protein orthology, from the curated human pathway; names of forms and residue numbers follow that pathway's proteins.

Steps, following the curated links (steps without a link are placed after those that make their inputs):

Step 1. I(1,4,5)P3 binds ITPR3 tetramer
Reaction: 4 IP3 [cytosol] + IP3-gated Ca-channel type 3 [endoplasmic reticulum membrane] → IP3-gated Ca-channel type 3 (open) [endoplasmic reticulum membrane]
Where:
  IP3 = 1D-myo-inositol 1,4,5-trisphosphate(6-)
  IP3-gated Ca-channel type 3 = complex of 4 ITPR3 (itr-1)
  IP3-gated Ca-channel type 3 (open) = complex of 4 IP3, 4 ITPR3 (itr-1)
References, PMID: 8288584, 30013099, 9065781
Next: step 2

Step 2. ITPR3 transports Ca2+ from the endoplasmic reticulum to the cytosol
Reaction: Ca2+ [endoplasmic reticulum lumen] → Ca2+ [cytosol]
Catalyst: IP3-gated Ca-channel type 3 (open) [endoplasmic reticulum membrane], intracellularly gated calcium channel activity (active unit: ITPR3 (itr-1))
References, PMID: 30563861, 17925404

Step 3. Bitter compound binds bitter taste receptor (TAS2R)
Reaction: TAS2R:GNAT3:GDP:GNB1,3:GNG13 [plasma membrane] + Ligand of TAS2R (non-orphan) [extracellular region] → TAS2R:ligand:GNAT3:GDP:GNB1,3:GNG13 [plasma membrane]
Where:
  TAS2R:GNAT3:GDP:GNB1,3:GNG13 = complex of GNAT3:GDP:GNB1,3:GNG13, Ghost homologue of TAS2R (non-orphan)
  GNAT3:GDP:GNB1,3:GNG13 = complex of gpc-2, GNAT3:GDP, gpb-1
  GNAT3:GDP = complex of GDP, Homologues of GNAT3
  Homologues of GNAT3 = any of GNAT3 (gpa-5), GNAT3 (gpa-18)
  Ligand of TAS2R (non-orphan) = any of Ligand of TAS2R1, Ligand of TAS2R10, Ligand of TAS2R13, Ligand of TAS2R14, Ligand of TAS2R16, Ligand of TAS2R20, CQ, Ligand of TAS2R30, Ligand of TAS2R31, Ligand of TAS2R38, Ligand of TAS2R39, Ligand of TAS2R4, Ligand of TAS2R40, Chloramphenicol, Ligand of TAS2R43, Ligand of TAS2R46, o-phenanthroline, Ligand of TAS2R50, Ligand of TAS2R7, Ligand of TAS2R8
  Ligand of TAS2R1 = any of DEXM, diphenidol, diphenylthiourea, sodium cyclamate, SCN(-), Amarogentin, Arborescin, Cascarillin, Chloramphenicol, Parthenolide, Picrotoxinin, Thiamine, Yohimbine, cis-isohumulone
  DEXM = dextromethorphan [Guide to Pharmacology:6953]
  diphenylthiourea = N,N'-diphenylthiourea
  sodium cyclamate = Cyclamate
  SCN(-) = thiocyanate
  Thiamine = vitamin B1
  Ligand of TAS2R10 = any of azathioprine, benzoin, CQ, chlorpheniramine, cycloheximide, dapsone, denatonium benzoate, DEXM, diphenidol, famotidine, R-1625, Absynthin, Arborescin, Arglabin, Artemorin, Camphor, Brucine, Caffeine, Cascarillin, Chloramphenicol, coumarin, Cucurbitacin B, Cucurbitacin E, Erythromycin, Papaverine, Parthenolide, Picrotoxinin, Quassin, Quinine, Yohimbine
  CQ = chloroquine [Guide to Pharmacology:5535]
  chlorpheniramine = chlorpheniramine [Guide to Pharmacology:6976]
  denatonium benzoate = denatonium benzoate [PubChem Compound:19518]
  famotidine = famotidine [Guide to Pharmacology:7074]
  R-1625 = haloperidol [Guide to Pharmacology:86]
  Absynthin = absinthin
  Ligand of TAS2R13 = any of denatonium benzoate, diphenidol
  Ligand of TAS2R14 = any of azathioprine, benzamide, benzoin, carisoprodol, chlorhexidine, chlorpheniramine, diphenhydramine, diphenidol, diphenylthiourea, divinylsulfoxide, flufenamic acid, R-1625, p-methoxyphenol, benzoate, Absynthin, Arborescin, Arglabin, Aristolochic acid, Artemorin, Camphor, Caffeine, Cascarillin, coumarin, Cucurbitacin B, Falcarindiol, Noscapine, Papaverine, Parthenolide, Picrotoxinin, Quassin, Quinine, cis-isohumulone, 3,5-dihydroxyanisole
  diphenhydramine = diphenhydramine [Guide to Pharmacology:1224]
  divinylsulfoxide = divinyl sulfoxide [PubChem Compound:14217]
  Aristolochic acid = aristolochic acid A
  3,5-dihydroxyanisole = flamenol
  Ligand of TAS2R16 = any of diphenidol, benzoate, Amygdalin, Arbutin, Helicin, Salicin, Sinigrin
  Arbutin = hydroquinone O-beta-D-glucopyranoside
  Ligand of TAS2R20 = any of cromolyn, diphenidol
  cromolyn = cromoglycate(2-)
  Ligand of TAS2R30 = any of Absynthin, Amarogentin, Andrographolide, Artemorin, Camphor, Cascarillin, Picrotoxinin, Quassin, denatonium benzoate, diphenidol
  Ligand of TAS2R31 = any of Aloin, Aristolochic acid, Parthenolide, Quinine, acesulfame K, diphenidol, famotidine, SACC
  acesulfame K = acesulfame
  SACC = saccharin
  Ligand of TAS2R38 = any of acetylthiourea, caprolactam, chlorpheniramine, dimethyl thioformamide, diphenidol, diphenylthiourea, N-ethylthiourea, N,N'-ethylene thiourea, MTZ, 4(6)-methyl-2-thiouracil, methylthiourea, phenylthiocarbamide, propylthiouracil, sodium cyclamate, SCN(-), Ethylpyrazine, Limonin, Phenethyl isothiocyanate, Sinigrin, Yohimbine, AITC
  acetylthiourea = N-acetylthiourea
  caprolactam = epsilon-caprolactam
  dimethyl thioformamide = dimethylthioformamide [PubChem Compound:69794]
  N,N'-ethylene thiourea = Ethylenethiourea
  MTZ = methimazole
  4(6)-methyl-2-thiouracil = Methylthiouracil
  methylthiourea = N-methylthiourea
  phenylthiocarbamide = N-phenylthiourea
  propylthiouracil = 6-propyl-2-thiouracil
  AITC = allyl isothiocyanate
  Ligand of TAS2R39 = any of Amarogentin, Chloramphenicol, Colchicine, Quinine, Thiamine, paracetamol, azathioprine, CQ, chlorpheniramine, diphenidol, denatonium benzoate
  Ligand of TAS2R4 = any of azathioprine, chlorpheniramine, dapsone, denatonium benzoate, diphenidol, propylthiouracil, Amarogentin, Arborescin, Artemorin, Camphor, Colchicine, Parthenolide, Quassin, Quinine, Yohimbine
  Ligand of TAS2R40 = any of Quinine, chlorpheniramine, dapsone, diphenhydramine, diphenidol, cis-isohumulone
  Ligand of TAS2R43 = any of Aloin, Amarogentin, Arborescin, Arglabin, Aristolochic acid, Caffeine, Chloramphenicol, Falcarindiol, Grosshemin, Helicin, Quinine, acesulfame K, cromolyn, denatonium benzoate, diphenidol, SACC
  Ligand of TAS2R46 = any of Absynthin, Amarogentin, Andrographolide, Arborescin, Arglabin, Artemorin, Brucine, Caffeine, Cascarillin, Chloramphenicol, Cnicin, Colchicine, Crispolide, Grosshemin, Parthenolide, Picrotoxinin, Quassin, Quinine, Strychnine, Tatridin B, Yohimbine, azathioprine, carisoprodol, chlorpheniramine, denatonium benzoate, diphenidol, hydrocortisone, orphenadrine, cortisone
  hydrocortisone = 4,5-dihydrocortisone
  o-phenanthroline = 1,10-phenanthroline
  Ligand of TAS2R50 = any of Amarogentin, Andrographolide
  Ligand of TAS2R7 = any of CQ, chlorpheniramine, cromolyn, diphenidol, Caffeine, Papaverine, Strychnine
  Ligand of TAS2R8 = any of denatonium benzoate, SACC, Chloramphenicol, Parthenolide
  TAS2R:ligand:GNAT3:GDP:GNB1,3:GNG13 = complex of Ghost homologue of TAS2R (non-orphan):ligand, GNAT3:GDP:GNB1,3:GNG13
References, PMID: 23632330, 20022913, 10761935

Genes (5): gpa-18, gpa-5, gpb-1, gpc-2, itr-1

Pathway: Sensory perception of sweet, bitter, and umami (glutamate) taste
Reactome R-CEL-9717207; GO: sensory perception of taste (GO:0050909)

Parent pathway: Sensory perception of taste

References, PMID: 25624459, 32607758, 32185015, 31963712, 23404938, 26247011, 11696554, 21232137, 32824721, 33030576, 19571230, 19571214, 32416872, 28655883, 11854532